Nitrogen metabolism in unclassified Oscillospiraceae (metagenomic species pangenome msp_0552)
Subsystem of Gut microbiome atlas model msp_0552, a genome-scale metabolic model of unclassified Oscillospiraceae (metagenomic species pangenome msp_0552). It holds 6 reactions.
The model file names no subsystems; reactions are grouped by the subsystem or pathway that their identifiers have in BiGG, VMH, KEGG or MetaCyc, so a group may be only a fragment of its pathway.

1. Carbonic acid hydro-lyase, EC 4.2.1.1
   H+ + H2CO3 <-> H2O + CO2  (cytosol)

2. Ammonia:(acceptor) oxidoreductase, EC 1.7.1.10, 1.7.99.1
   NADH + 2 H+ + Hydroxylamine -> H2O + NAD + NH3  (cytosol)

3. Nitrile aminohydrolase, EC 3.5.5.1, 3.5.5.2, 3.5.5.5, 3.5.5.7
   2 H2O + R-CN <-> NH3 + Carboxylic acid  (cytosol)

4. ATP:carbamate phosphotransferase, EC 2.7.2.2
   ADP + Carbamoylphosphate -> ATP + H+ + Carbamate  (cytosol)

5. ammonium-hydroxide:NADP+ oxidoreductase, EC 1.7.1.4
   H2O + 3 NAD + NH4OH -> 3 NADH + 3 H+ + Nitrite  (cytosol)

6. ethylnitronate:oxygen 2-oxidoreductase (nitrite-forming), EC 1.13.12.16
   O2 + FMNH2 + Ethylnitronate -> H2O + FMN + Acetaldehyde + Nitrite  (cytosol)